A KEGG organism pathway
Organism: Hyphomicrobium nitrativorans (Prokaryotes > Bacteria > Alphaproteobacteria > Hyphomicrobium)
Derived from the reference map by orthology, which does not show that the pathway is active here.

Interactions and regulation (reference wiring, genes placed by orthology):
Key: -> activation, -| inhibition, => induced expression, =| repressed expression, --- binding, -+- dissociation, ..> indirect effect, -/- lost interaction, ... state change.
W911_10600 [oxa] -| beta-Lactam antibiotics
beta-Lactam antibiotics -| W911_05200 [mrcA]/W911_12545 [mrcA]/W911_17465 [mrcA]; W911_16630 [ftsI]; the complex of W911_00200 [acrB] group (W911_00200 [acrB], W911_04265 [acrB], W911_06285 [acrB], W911_09685 [acrB], W911_11820 [acrB]) + W911_00205 [acrA] group (W911_00205 [acrA], W911_04270 [acrA], W911_06280 [acrA], W911_11825 [acrA]) + W911_09495 [tolC]

Genes:
W911_09560: beta-hexosaminidase [K01207; EC 3.2.1.52]
W911_00205: RND transporter [K03585]
W911_04270: secretion protein HylD [K03585]
W911_06280: membrane protein [K03585]
W911_09690: hemolysin
W911_11825: RND transporter [K03585]
W911_00200: ABC transporter permease [K18138]
W911_04265: multidrug transporter AcrB [K18138]
W911_06285: multidrug transporter AcrB [K18138]
W911_09685: acriflavin resistance protein [K18138]
W911_11820: multidrug transporter [K18138]
W911_09495: channel protein TolC [K12340]
W911_05200: penicillin-binding protein 1A [K05366; EC 2.4.99.28, 3.4.16.4]
W911_12545: penicillin-binding protein 1A [K05366; EC 2.4.99.28, 3.4.16.4]
W911_17465: penicillin-binding protein 1A [K05366; EC 2.4.99.28, 3.4.16.4]
W911_16630: peptidoglycan glycosyltransferase [K03587; EC 3.4.16.4]
W911_10600: beta-lactamase [K17838; EC 3.5.2.6]
[EC:3.5.2.6]

This pathway is beta-Lactam resistance - Hyphomicrobium nitrativorans.
KEGG pathway hni01501
Class: Human Diseases > Drug resistance: antimicrobial
